Organism: Celerinatantimonas diazotrophica. Proteins placed by automatic annotation (unreviewed entries).

Sub-pathway: dimethylallyl diphosphate from (2E)-4-hydroxy-3-methylbutenyl diphosphate
Step 1 of 1: 4-hydroxy-3-methylbut-2-enyl diphosphate reductase (EC 1.17.7.4). Genes: ispH (EV690_3197, A0A4R1J8V6)
  dimethylallyl diphosphate + 2 oxidized [2Fe-2S]-[ferredoxin] + H2O = (2E)-4-hydroxy-3-methylbut-2-enyl diphosphate + 2 reduced [2Fe-2S]-[ferredoxin] + 2 H(+) [RHEA:24825]
  isopentenyl diphosphate + 2 oxidized [2Fe-2S]-[ferredoxin] + H2O = (2E)-4-hydroxy-3-methylbut-2-enyl diphosphate + 2 reduced [2Fe-2S]-[ferredoxin] + 2 H(+) [RHEA:24488]

Sub-pathway: dimethylallyl diphosphate from isopentenyl diphosphate
Step 1 of 1: isopentenyl-diphosphate Delta-isomerase (EC 5.3.3.2). Genes: idi (EV690_3309, A0A4R1J834)
  isopentenyl diphosphate = dimethylallyl diphosphate [RHEA:23284]

Pathway: dimethylallyl diphosphate biosynthesis (isoprenoid biosynthesis) in Celerinatantimonas diazotrophica.
